MapMan bin: Protein biosynthesis > mRNA quality control > Exon Junction complex (EJC) > core components > component Y14
Species: Medicago truncatula
Database: MapMan bin assignment (PLAZA 5.0)
Identifier: 17.3.1.1.3
Parent bin: Protein biosynthesis > mRNA quality control > Exon Junction complex (EJC) > core components

Genes assigned to this bin (2):
- Medtr3g054060
- Medtr5g008890
